MapMan bin: Protein homeostasis > ubiquitin-proteasome system > 26S proteasome > 20S core particle > beta-type components > component beta type-2
Species: Actinidia chinensis
Database: MapMan bin assignment (PLAZA 5.0)
Identifier: 19.2.5.1.2.2
Parent bin: Protein homeostasis > ubiquitin-proteasome system > 26S proteasome > 20S core particle > beta-type components

Genes assigned to this bin (3):
- Actinidia37452
- Actinidia15115
- Actinidia01365
